Organism: Homo sapiens
Evidence: text mining, prediction, high-throughput screens or automatic expansion of pathway diagrams; not curated as such by hand

Text-mined or predicted regulation:
1. Transcription factors without a cited paper, each regulates transcription of [this gene product]: CTCF, EGR1, ESR1, FOS, HNF4A [PAZAR, DoRothEA confidence D]

Target: RHBDL2
Identifier: Q9NX52
Protein name: Rhomboid-related protein 2